# Sulfur metabolism - Thiobacillus denitrificans
KEGG pathway tbd00920
Organism: Thiobacillus denitrificans (Prokaryotes > Bacteria > Betaproteobacteria > Thiobacillus)
Genes are placed on KEGG's reference pathway by orthology. The organism may not use every step.
Class: Metabolism > Energy metabolism

Sulfur is an essential element for life and the metabolism of organic sulfur compounds plays an important role in the global sulfur cycle. Sulfur occurs in various oxidation states ranging from +6 in sulfate to -2 in sulfide (H2S). Sulfate reduction can occur in both an energy consuming assimilatory pathway and an energy producing dissimilatory pathway. The assimilatory pathway, which is found in a wide range of organisms, produces reduced sulfur compounds for the biosynthesis of S-containing amino acids and does not lead to direct excretion of sulfide. In the dissimilatory pathway, which is restricted to obligatory anaerobic bacterial and archaeal lineages, sulfate (or sulfur) is the terminal electron acceptor of the respiratory chain producing large quantities of inorganic sulfide. Both pathways start from the activation of sulfate by reaction with ATP to form adenylyl sulfate (APS). In the assimilatory pathway APS is converted to 3'-phosphoadenylyl sulfate (PAPS) and then reduced to sulfite, and sulfite is further reduced to sulfide by the assimilatory sulfite reductase. In the dissimilatory pathway APS is directly reduced to sulfite, and sulfite is further reduced to sulfide by the dissimilatory sulfite reductase. The capacity for oxidation of sulfur is quite widespread among bacteria and archaea, comprising phototrophs and chemolithoautotrophs. The SOX (sulfur-oxidation) system is a well-known sulfur oxidation pathway and is found in both photosynthetic and non-photosynthetic sulfur-oxidizing bacteria. Green sulfur bacteria and purple sulfur bacteria carry out anoxygenic photosynthesis with reduced sulfur compounds such as sulfide and elemental sulfur, as well as thiosulfate (in some species with the SOX system), as the electron donor for photoautotrophic growth. In some chemolithoautotrophic sulfur oxidizers (such as Thiobacillus denitrificans), it has been suggested that dissimilatory sulfur reduction enzymes operate in the reverse direction, forming a sulfur oxidation pathway from sulfite to APS and then to sulfate.

Dissimilatory sulfate reduction, sulfate => H2S (module M00596, complete in this genome):
(1) Sulfate <=> Adenylyl sulfate. ATP + Sulfate <=> Diphosphate + Adenylyl sulfate (R00529, EC 2.7.7.4). Catalysed by sulfate adenylyltransferase: Tbd_0210, Tbd_0874.
(2) Adenylyl sulfate <=> Sulfite. AMP + Sulfite + FAD <=> Adenylyl sulfate + FADH2 (R08553, EC 1.8.99.2). Catalysed by adenylylsulfate reductase, subunit A: Tbd_0872, Tbd_2282; adenylylsulfate reductase, subunit B: Tbd_0873, Tbd_2283.
(3) Sulfite <=> Protein-trisulfide. Protein-trisulfide + NAD+ + 3 H2O <=> Protein dithiol + Sulfite + NADH + H+ (R00861, EC 1.8.1.22). Catalysed by dissimilatory sulfite reductase alpha subunit: Tbd_1309, Tbd_1369, Tbd_2485; dissimilatory sulfite reductase beta subunit: Tbd_2484; dissimilatory sulfite reductase flavoprotein subunit: Tbd_2477.
(4) Protein-trisulfide <=> Hydrogen sulfide. Hydrogen sulfide + Protein dithiol + 2 p-Benzoquinone <=> Protein-trisulfide + 2 Hydroquinone (R13227, EC 1.8.5.10). Catalysed by [DsrC]-trisulfide reductase subunit M: Tbd_2479; [DsrC]-trisulfide reductase subunit K: Tbd_2478; [DsrC]-trisulfide reductase subunit J: Tbd_2476; [DsrC]-trisulfide reductase subunit O: Tbd_2475; [DsrC]-trisulfide reductase subunit P: Tbd_2474.

Further reactions:
L-Serine => O-Acetyl-L-serine. L-Serine + Acetyl-CoA <=> O-Acetyl-L-serine + CoA (R00586, EC 2.3.1.30). Catalysed by serine O-acetyltransferase: Tbd_1162.
Thiosulfate => Tetrathionate. 2 Thiosulfate + 2 Ferricytochrome c <=> Tetrathionate + 2 Ferrocytochrome c (R00029, EC 1.8.2.2). Catalysed by thiosulfate dehydrogenase: Tbd_0128.
Thiosulfate => Sulfate. Thiosulfate + 5 H2O + 8 Ferricytochrome c <=> 2 Sulfate + 8 Ferrocytochrome c + 10 H+ (R10151). Catalysed by L-cysteine S-thiosulfotransferase: Tbd_0564, Tbd_0918; L-cysteine S-thiosulfotransferase: Tbd_0567, Tbd_0917; S-sulfosulfanyl-L-cysteine sulfohydrolase: Tbd_0563, Tbd_1286, Tbd_1292, Tbd_2012; sulfur-oxidizing protein SoxY: Tbd_0566; sulfur-oxidizing protein SoxZ: Tbd_0565.
O-Succinyl-L-homoserine + Hydrogen sulfide => Succinate + L-Homocysteine. O-Succinyl-L-homoserine + Hydrogen sulfide <=> L-Homocysteine + Succinate (R01288, EC 2.5.1.-). Catalysed by O-succinylhomoserine sulfhydrylase: Tbd_1907.
Hydrogen sulfide => Polysulfide. n Hydrogen sulfide + n Quinone <=> Polysulfide + n Hydroquinone (R10152, EC 1.8.5.4). Catalysed by sulfide:quinone oxidoreductase: Tbd_1407, Tbd_2225.
Sulfite => Sulfate. Sulfite + Quinone + H2O <=> Sulfate + Hydroquinone (R11487, EC 1.8.5.6). Catalysed by sulfite dehydrogenase (quinone) subunit SoeA: Tbd_0570; sulfite dehydrogenase (quinone) subunit SoeB: Tbd_0571; sulfite dehydrogenase (quinone) subunit SoeC: Tbd_0572.
Thiosulfate => Sulfite. Thiosulfate + Cyanide ion <=> Sulfite + Thiocyanate (R01931, EC 2.8.1.1). Catalysed by thiosulfate/3-mercaptopyruvate sulfurtransferase: Tbd_2489.
Tetrathionate => Thiosulfate. Tetrathionate + 2 e- <=> 2 Thiosulfate (R10150). Catalysed by tetrathionate reductase subunit A: Tbd_1741; tetrathionate reductase subunit B: Tbd_1739; tetrathionate reductase subunit C: Tbd_1740.
L-Homoserine => O-Succinyl-L-homoserine. Succinyl-CoA + L-Homoserine <=> CoA + O-Succinyl-L-homoserine (R01777, EC 2.3.1.46). Catalysed by homoserine O-succinyltransferase/O-acetyltransferase: Tbd_0246.
Trithionate + HO- + NAD+ + 2 H2O <=> 3 HSO3- + NADH + H+ (R00295, EC 1.8.1.22). Catalysed by dissimilatory sulfite reductase alpha subunit: Tbd_1309, Tbd_1369, Tbd_2485; dissimilatory sulfite reductase beta subunit: Tbd_2484; dissimilatory sulfite reductase flavoprotein subunit: Tbd_2477.

Modules complete in this genome:
Sulfur oxidation, SOX system, thiosulfate => sulfate (M00595)
Dissimilatory sulfate reduction, sulfate => H2S (M00596)
